Age-related macular degeneration
Gallus gallus pathway, WikiPathways WP5526
This pathway was inferred from Homo sapiens pathway WP5526.gpml (WP5526_r140860) with a 83.0% conversion rate.
Classified as: age related macular degeneration; retinal pigment epithelial cell

Age-related macular degeneration (AMD) is a leading cause of vision impairment in individuals aged 55 and older in the Western world.  This diagram shows metabolic pathway crosstalk in AMD. 


In AMD, the upregulation of PARP2 expression leads to the downregulation of SIRT1. The depletion of SIRT1, a NAD+-dependent deacetylase, causes acetylation and inactivation of PGC-1α. Reduced SIRT1 levels activate the TORC1 complex in AMD, which inhibits autophagy through phosphorylation-mediated suppression of Atg13 and ULK1. Additionally, activated mTOR enhances glycolysis. MAPK3 expression is reduced in AMD RPE cells, which can result in increased PMAIP1 mRNA levels, leading to higher NOXA protein expression. NOXA promotes changes in the mitochondrial membrane and the release of apoptogenic proteins. MDH1, a key gene in energy metabolism, is upregulated in AMD RPE cells. This cytosolic enzyme plays an essential role in the malate-aspartate shuttle, allowing malate to pass through the mitochondrial membrane, and facilitates the NAD/NADH-dependent reversible oxidation of oxaloacetate to malate. In AMD RPE cells, reduced AMPK activity may disrupt both catabolic and anabolic processes, further downregulating PGC-1α and SIRT1.


Inspired by Figure 7 in Zhang et al. (2020).

How the pathway is wired (the order is not curated; it follows the arrows of the diagram):
1. MAPK3 -| PMAIP1 [mitochondria]
2. PMAIP1 [mitochondria] -> [Mitochondrial damage] (dashed line)
3. PMAIP1 [mitochondria] -> [Apoptosis] (dashed line)
4. PARP2 [nucleus] -> [Autophagy] (dashed line)
5. PARP2 [nucleus] -> [Lipid degeneration] (dashed line)
6. PARP2 [nucleus] -| PPARGC1A [nucleus] (dashed line)
7. PARP2 [nucleus] -| SIRT1 [nucleus]
8. PPARGC1A [nucleus] -> [Mitochondrion organization and biogenesis] (dashed line)
9. SIRT1 [nucleus] -> [Autophagy] (dashed line)
10. SIRT1 [nucleus] -> [Lipid degeneration] (dashed line)
11. SIRT1 [nucleus] -| RPTOR
12. SIRT1 [nucleus] -> Alpha; Beta; Gamma (PRKAA1:PRKAA2:PRKAB1:PRKAB2:PRKAG1:PRKAG2:PRKAG3 complex)
13. SIRT1 [nucleus] -> [Mitochondrion organization and biogenesis] (dashed line)
14. RPTOR -> MTOR:RPTOR:MLST8 complex
15. RPTOR -> [Autophagy] (dashed line)
16. MTOR:RPTOR:MLST8 complex -> RPS6KB1
17. MTOR:RPTOR:MLST8 complex -| [Autophagy] (dashed line)
18. MTOR:RPTOR:MLST8 complex -> [Glycolysis] (dashed line)
19. RPS6KB1 -> [Ribosome biogenesis and assembly] (dashed line)
20. Alpha; Beta; Gamma (PRKAA1:PRKAA2:PRKAB1:PRKAB2:PRKAG1:PRKAG2:PRKAG3 complex) -> [Autophagy] (dashed line)
21. Alpha; Beta; Gamma (PRKAA1:PRKAA2:PRKAB1:PRKAB2:PRKAG1:PRKAG2:PRKAG3 complex) -> [Lipid degeneration]
22. Alpha; Beta; Gamma (PRKAA1:PRKAA2:PRKAB1:PRKAB2:PRKAG1:PRKAG2:PRKAG3 complex) -> RPTOR
23. Alpha; Beta; Gamma (PRKAA1:PRKAA2:PRKAB1:PRKAB2:PRKAG1:PRKAG2:PRKAG3 complex) -> PPARGC1A [nucleus]
24. Alpha; Beta; Gamma (PRKAA1:PRKAA2:PRKAB1:PRKAB2:PRKAG1:PRKAG2:PRKAG3 complex) -> SIRT1 [nucleus]
25. Alpha; Beta; Gamma (PRKAA1:PRKAA2:PRKAB1:PRKAB2:PRKAG1:PRKAG2:PRKAG3 complex) -> NAD+
26. NAD+ -> SIRT1 [nucleus]
27. NAD+ -> MDH1
28. MDH1 -> PMAIP1 [mitochondria]
29. MDH1 -> [Apoptosis] (dashed line)
30. MDH1 -> NAD+
31. MDH1 -> Malate
32. MDH1 -> Oxaloacetate
33. Malate -> Oxaloacetate
34. Oxaloacetate -> Malate

Members (16): SIRT1, MTOR, RPS6KB1, MAPK3, PMAIP1, MDH1, RPTOR, MLST8, PRKAA1, PRKAA2, PRKAB1, PRKAB2, PRKAG1, PRKAG2, PRKAG3, PPARGC1A

Compounds: Malate, Oxaloacetate, NAD+

Linked pathways: Mitochondrion organization and biogenesis; Lipid degeneration; Autophagy; Ribosome biogenesis and assembly; Glycolysis; Mitochondrial damage; Apoptosis
Diagram labels: Legend; Indirect regulation; Bold; Upregulated in AMD vs. normal; Italic; Downregulated in AMD vs. normal; mTORC1; Retinal pigment epithelial cell; AMPK; Nucleus
Notes on components:
- PPARGC1A: "PGC1a" in source
References:
- Zhang M et al. (2020) Dysregulated metabolic pathways in age-related macular degeneration. Sci Rep. PMID 32051464